Heme O biosynthesis in Natrinema longum

Class: Porphyrin-containing compound metabolism. Proteins placed by automatic annotation (unreviewed entries).

Sub-pathway: heme O from protoheme
Step 1 of 1: heme o synthase (EC 2.5.1.141). Genes: ctaB (J0X27_17030, A0A8A2U8X2)
  heme b + (2E,6E)-farnesyl diphosphate + H2O = Fe(II)-heme o + diphosphate [RHEA:28070]
